One subsystem of EMBL GEMs Haliea salexigens DSM 19537, a genome-scale metabolic model of Haliea salexigens DSM 19537: 4 reactions and 1 gene.
The model file names no subsystems; reactions are grouped by the subsystem or pathway that their identifiers have in BiGG, VMH, KEGG or MetaCyc, so a group may be only a fragment of its pathway.

1. Palmitoyl CoA desaturase  n C160CoA   n C161CoA, EC 1.14.19.1
   H+ + Nicotinamide adenine dinucleotide phosphate - reduced + O2 + Palmitoyl-CoA (n-C16:0CoA) => 2 H2O + Hexadecenoyl-CoA (n-C16:1CoA) + Nicotinamide adenine dinucleotide phosphate  (cytosol)
   Genes: G533_RS0109880 [WP_027949815_1]

2. Stearoyl CoA desaturase  n C180CoA   n C181CoA, EC 1.14.19.1
   H+ + Nicotinamide adenine dinucleotide phosphate - reduced + O2 + Stearoyl-CoA (n-C18:0CoA) => 2 H2O + Nicotinamide adenine dinucleotide phosphate + Octadecenoyl-CoA (n-C18:1CoA)  (cytosol)
   Genes: G533_RS0109880 [WP_027949815_1]

3. FAS200
   3 H+ + Malonyl-CoA + 2 Nicotinamide adenine dinucleotide phosphate - reduced + Octadecanoate (n-C18:0) => CO2 + Coenzyme A + H2O + 2 Nicotinamide adenine dinucleotide phosphate + Arachidic acid  (cytosol)

4. PLCD
   H2O + Phosphatidyl 1D myo inositol => 1,2-Diacyl-sn-glycerol (dihexadecanoyl, n-C16:0) + H+ + 1D-myo-Inositol 1-phosphate  (cytosol)

Subsystem: Fatty Acid Metabolism